L-phenylalanine degradation in Streptosporangium saharense

Class: Amino-acid degradation. Proteins placed by automatic annotation (unreviewed entries).

Other members. Genes: FHS44_004793 (A0A7W7QQ81)
